Carbon fixation in photosynthetic organisms - Methanofollis formosanus
KEGG pathway mfk00710
Organism: Methanofollis formosanus (Prokaryotes > Archaea > Methanobacteriota > Methanofollis)
Derived from the reference map by orthology, which does not show that the pathway is active here.
Only part of this genome's gene assignments is listed here.
Class: Metabolism > Energy metabolism

[CAM (Crassulacean acid metabolism), dark (module M00168, complete in this genome)]
1) Phosphoenolpyruvate + CO2 => Oxaloacetate. Orthophosphate + Oxaloacetate <=> H2O + Phosphoenolpyruvate + CO2 (R00345, EC 4.1.1.31). Catalysed by phosphoenolpyruvate carboxylase: E2N92_09720.
2) Oxaloacetate => (S)-Malate. (S)-Malate + NAD+ <=> Oxaloacetate + NADH + H+ (R00342, EC 1.1.1.37). Catalysed by malate dehydrogenase: E2N92_08225, E2N92_11725.

[Reductive pentose phosphate cycle (Calvin cycle) (module M00165, partly present)]
1) CO2 + D-Ribulose 1,5-bisphosphate => 3-Phospho-D-glycerate. D-Ribulose 1,5-bisphosphate + CO2 + H2O <=> 2 3-Phospho-D-glycerate (R00024, EC 4.1.1.39). Catalysed by ribulose-bisphosphate carboxylase large chain: E2N92_06735.
2) 3-Phospho-D-glycerate => 3-Phospho-D-glyceroyl phosphate. ATP + 3-Phospho-D-glycerate <=> ADP + 3-Phospho-D-glyceroyl phosphate (R01512, EC 2.7.2.3). Catalysed by phosphoglycerate kinase: E2N92_09310.
3) 3-Phospho-D-glyceroyl phosphate => D-Glyceraldehyde 3-phosphate. D-Glyceraldehyde 3-phosphate + Orthophosphate + NAD+ <=> 3-Phospho-D-glyceroyl phosphate + NADH + H+ (R01061, EC 1.2.1.59). Catalysed by glyceraldehyde-3-phosphate dehydrogenase (NAD(P)+) (phosphorylating): E2N92_08055. Alternatively: D-Glyceraldehyde 3-phosphate + Orthophosphate + NADP+ <=> 3-Phospho-D-glyceroyl phosphate + NADPH + H+ (R01063, EC 1.2.1.59). Catalysed by glyceraldehyde-3-phosphate dehydrogenase (NAD(P)+) (phosphorylating): E2N92_08055.
4) D-Glyceraldehyde 3-phosphate <=> Glycerone phosphate (R01015, EC 5.3.1.1). Catalysed by triosephosphate isomerase (TIM): tpiA (E2N92_00310).
5) D-Glyceraldehyde 3-phosphate + Glycerone phosphate => D-Fructose 1,6-bisphosphate. Reaction R01068.
6) D-Fructose 1,6-bisphosphate => D-Fructose 6-phosphate. D-Fructose 1,6-bisphosphate + H2O <=> D-Fructose 6-phosphate + Orthophosphate (R00762, EC 3.1.3.11). Catalysed by fructose-1,6-bisphosphatase I: E2N92_01875.
7) D-Fructose 6-phosphate + D-Glyceraldehyde 3-phosphate => D-Erythrose 4-phosphate + D-Xylulose 5-phosphate. Reaction R01067.
8) D-Erythrose 4-phosphate + Glycerone phosphate => Sedoheptulose 1,7-bisphosphate. Reaction R01829.
9) From the product of step 7: D-Erythrose 4-phosphate + D-Fructose 6-phosphate => Sedoheptulose 7-phosphate + D-Glyceraldehyde 3-phosphate. Reaction R08575.
10) From the product of step 8: Sedoheptulose 1,7-bisphosphate => Sedoheptulose 7-phosphate. Reaction R01845.
11) Sedoheptulose 7-phosphate + D-Glyceraldehyde 3-phosphate => D-Ribose 5-phosphate + D-Xylulose 5-phosphate. Reaction R01641.
12) D-Ribose 5-phosphate <=> D-Ribulose 5-phosphate (R01056, EC 5.3.1.6). Catalysed by ribose 5-phosphate isomerase A: rpiA (E2N92_03540).
13) From the product of step 11: D-Xylulose 5-phosphate => D-Ribulose 5-phosphate. Reaction R01529.
14) D-Ribulose 5-phosphate => D-Ribulose 1,5-bisphosphate. ATP + D-Ribulose 5-phosphate <=> ADP + D-Ribulose 1,5-bisphosphate (R01523, EC 2.7.1.19). Catalysed by phosphoribulokinase: E2N92_03235.

[Modules complete in this genome]
- CAM (Crassulacean acid metabolism), dark (M00168)
